Organism: Raphidocelis subcapitata. Proteins placed by automatic annotation (unreviewed entries).

Sub-pathway: (S)-dihydroorotate from bicarbonate
Step 1 of 3: carbamoyl-phosphate synthase (ammonia) (EC 6.3.4.16). Genes: Rsub_05868 (A0A2V0P0N6)
  hydrogencarbonate + NH4(+) + 2 ATP = carbamoyl phosphate + 2 ADP + phosphate + 2 H(+) [RHEA:18029]
Step 2 of 3: aspartate carbamoyltransferase (EC 2.1.3.2). Genes: Rsub_12950 (A0A2V0PKV7)
  carbamoyl phosphate + L-aspartate = N-carbamoyl-L-aspartate + phosphate + H(+) [RHEA:20013]
Step 3 of 3: dihydroorotase (EC 3.5.2.3). Genes: Rsub_12886 (A0A2V0PKA9)
  (S)-dihydroorotate + H2O = N-carbamoyl-L-aspartate + H(+) [RHEA:24296]

Sub-pathway: orotate from (S)-dihydroorotate (quinone route)
Step 1 of 1: dihydroorotate dehydrogenase (quinone) (EC 1.3.5.2). Genes: Rsub_13221 (A0A2V0PMW4)
  (S)-dihydroorotate + a quinone = orotate + a quinol [RHEA:30187]

Sub-pathway: UMP from orotate
Step 2 of 2: orotidine-5'-phosphate decarboxylase (EC 4.1.1.23); orotate phosphoribosyltransferase (EC 2.4.2.10). Genes: Rsub_05919 (A0A2V0P7M1)
  orotidine 5'-phosphate + H(+) = UMP + CO2 [RHEA:11596]
  orotidine 5'-phosphate + diphosphate = orotate + 5-phospho-alpha-D-ribose 1-diphosphate [RHEA:10380]

Pathway: UMP biosynthesis via de novo pathway (pyrimidine metabolism) in Raphidocelis subcapitata.
